Pathway: Biosynthesis of various plant secondary metabolites - Porticoccus sp. Uisw_050_02
KEGG pathway port00999
Organism: Porticoccus sp. Uisw_050_02 (Prokaryotes > Bacteria > other Gammaproteobacteria > Porticoccus)
The steps and any description are KEGG's general ones. This genome's genes are matched to them by orthology.
Only part of this genome's gene assignments is listed here.
Class: Metabolism > Biosynthesis of other secondary metabolites

## Reactions
  L-Methionine => S-Adenosyl-L-methionine. Orthophosphate + Diphosphate + S-Adenosyl-L-methionine <=> ATP + L-Methionine + H2O (R00177, EC 2.5.1.6). Catalysed by S-adenosylmethionine synthetase: metK (ABXT41_06540).
